# External stimuli response > light > UV-A/blue light > phototropin-mediated photoperception > phototropin photoreceptor

Organism: Cucumis sativus L.
Source: MapMan bin assignment (PLAZA 5.0)

Genes assigned to this bin (3):
- CsaV3_7G002270
- CsaV3_6G009940
- CsaV3_6G021920

Identifier: 26.1.2.2.1
Parent bin: External stimuli response > light > UV-A/blue light > phototropin-mediated photoperception
